Transferases: transferring nitrogenous groups (EC 2.6) in the metabolic network rhea_ECOLI of Escherichia coli (strain K12)

- phosphoserine transaminase: 2-oxoglutarate + 4-(phosphooxy)-L-threonine <=> (R)-3-hydroxy-2-oxo-4-phosphooxybutanoate + L-glutamate [generic compartment 1]. Genes: serC. EC 2.6.1.52
- succinyldiaminopimelate transaminase: 2-oxoglutarate + N-succinyl-(2S,6S)-2,6-diaminopimelate <=> (S)-2-succinylamino-6-oxoheptanedioate + L-glutamate [generic compartment 1]. Genes: argD. EC 2.6.1.17
- succinylornithine transaminase: N(2)-succinyl-L-ornithine + 2-oxoglutarate <=> N-succinyl-L-glutamate 5-semialdehyde + L-glutamate [generic compartment 1]. Genes: astC. EC 2.6.1.81
- UDP-4-amino-4-deoxy-L-arabinose aminotransferase: 2-oxoglutarate + UDP-4-amino-4-deoxy-beta-L-arabinose <=> UDP-beta-L-threo-pentopyranos-4-ulose + L-glutamate [generic compartment 1]. Genes: arnB. EC 2.6.1.87
- valine--pyruvate transaminase: L-alanine + 3-methyl-2-oxobutanoate <=> L-valine + pyruvate [generic compartment 1]. Genes: avtA. EC 2.6.1.66
- pyridoxine 5'-phosphate synthase: 3-amino-2-oxopropyl phosphate + 1-deoxy-D-xylulose 5-phosphate <=> H(+) + pyridoxine 5'-phosphate + phosphate + 2 H2O [generic compartment 1]. Genes: pdxJ. EC 2.6.99.2
- putrescine--2-oxoglutarate transaminase: putrescine + 2-oxoglutarate <=> 1-pyrroline + L-glutamate + H2O [generic compartment 1]. Genes: patA. EC 2.6.1.82
- beta-methylphenylalanine transaminase: 2-oxoglutarate + (3S)-3-methyl-L-phenylalanine <=> (3S)-2-oxo-3-phenylbutanoate + L-glutamate [generic compartment 1]. Genes: tyrB. EC 2.6.1.107, 2.6.1.57
- putrescine--2-oxoglutarate transaminase: 2-oxoglutarate + cadaverine <=> 5-aminopentanal + L-glutamate [generic compartment 1]. Genes: patA. EC 2.6.1.82
- aromatic-amino-acid transaminase: 2-oxoglutarate + an aromatic L-alpha-amino acid <=> a 2-oxo acid + L-glutamate [generic compartment 1]. Genes: tyrB. EC 2.6.1.57
- diamine transaminase: an omega-aminoaldehyde + L-glutamate <=> an alkane-alpha,omega-diamine + 2-oxoglutarate [generic compartment 1]. Genes: patA. EC 2.6.1.29
- methionine transaminase: 4-methylsulfanyl-2-oxobutanoate + an L-alpha-amino acid <=> a 2-oxocarboxylate + L-methionine [generic compartment 1]. Genes: ybdL. EC 2.6.1.88
- glutamine--fructose-6-phosphate transaminase (isomerizing): beta-D-fructose 6-phosphate + L-glutamine <=> alpha-D-glucosamine 6-phosphate + L-glutamate [generic compartment 1]. Genes: glmS. EC 2.6.1.16
- dTDP-4-amino-4,6-dideoxygalactose transaminase: dTDP-4-dehydro-6-deoxy-alpha-D-glucose + L-glutamate <=> dTDP-4-amino-4,6-dideoxy-alpha-D-galactose + 2-oxoglutarate [generic compartment 1]. Genes: wecE. EC 2.6.1.59
- adenosylmethionine--8-amino-7-oxononanoate transaminase: (7R,8S)-7,8-diammoniononanoate + S-adenosyl-4-methylsulfanyl-2-oxobutanoate <=> S-adenosyl-L-methionine + (8S)-8-amino-7-oxononanoate [generic compartment 1]. Genes: bioA. EC 2.6.1.62
- phosphoserine transaminase: O-phospho-L-serine + 2-oxoglutarate <=> 3-phosphooxypyruvate + L-glutamate [generic compartment 1]. Genes: serC. EC 2.6.1.52
- branched-chain-amino-acid transaminase: (S)-3-methyl-2-oxopentanoate + L-glutamate <=> L-isoleucine + 2-oxoglutarate [generic compartment 1]. Genes: ilvE. EC 2.6.1.42
- aspartate transaminase: L-aspartate + 2-oxoglutarate <=> oxaloacetate + L-glutamate [generic compartment 1]. Genes: aspC. EC 2.6.1.1
- branched-chain-amino-acid transaminase: L-leucine + 2-oxoglutarate <=> 4-methyl-2-oxopentanoate + L-glutamate [generic compartment 1]. Genes: ilvE. EC 2.6.1.42
- 4-aminobutyrate--2-oxoglutarate transaminase: 2-oxoglutarate + 4-aminobutanoate <=> succinate semialdehyde + L-glutamate [generic compartment 1]. Genes: gabT or puuE. EC 2.6.1.19
- acetylornithine transaminase: N-acetyl-L-glutamate 5-semialdehyde + L-glutamate <=> 2-oxoglutarate + N(2)-acetyl-L-ornithine [generic compartment 1]. Genes: argD. EC 2.6.1.11
- aminodeoxychorismate synthase: 4-amino-4-deoxychorismate + L-glutamate <=> chorismate + L-glutamine [generic compartment 1]. Genes: pabB or pabA. EC 2.6.1.85
- alanine transaminase: L-alanine + 2-oxoglutarate <=> pyruvate + L-glutamate [generic compartment 1]. Genes: alaA or alaC. EC 2.6.1.2
- histidinol-phosphate transaminase: 2-oxoglutarate + L-histidinol phosphate <=> 3-(imidazol-4-yl)-2-oxopropyl phosphate + L-glutamate [generic compartment 1]. Genes: hisC. EC 2.6.1.9
- 5-aminovalerate transaminase: 2-oxoglutarate + 5-aminopentanoate <=> 5-oxopentanoate + L-glutamate [generic compartment 1]. Genes: gabT. EC 2.6.1.48
- branched-chain-amino-acid transaminase: L-valine + 2-oxoglutarate <=> 3-methyl-2-oxobutanoate + L-glutamate [generic compartment 1]. Genes: ilvE. EC 2.6.1.42
